A KEGG organism pathway
Organism: Pseudorhodoplanes sinuspersici (Prokaryotes > Bacteria > Alphaproteobacteria > Pseudorhodoplanes)
The steps and any description are KEGG's general ones. This genome's genes are matched to them by orthology.

[Reaction sequence 1]
(1) UDP-glucose => UDP-glucuronate. UDP-glucose + H2O + 2 NAD+ <=> UDP-glucuronate + 2 NADH + 2 H+ (R00286, EC 1.1.1.22). Catalysed by UDPglucose 6-dehydrogenase: CAK95_06755.
(2) UDP-glucuronate <=> UDP-D-galacturonate (R01385, EC 5.1.3.6). Catalysed by UDP-glucuronate 4-epimerase: CAK95_17745.

[Further reactions]
* L-Gulonate <=> L-Gulono-1,4-lactone. L-Gulono-1,4-lactone + H2O <=> L-Gulonate (R02933, EC 3.1.1.17). Catalysed by gluconolactonase: CAK95_00840.

The pathway described above: Ascorbate and aldarate metabolism - Pseudorhodoplanes sinuspersici
KEGG pathway psin00053
Class: Metabolism > Carbohydrate metabolism

[Modules complete in this genome]
* UDP-GlcA/GalA biosynthesis, UDP-Glc => UDP-GlcA => UDP-GalA (M00999)
